# Folate biosynthesis - Paenibacillus tundrae
KEGG pathway ptun00790
Organism: Paenibacillus tundrae (Prokaryotes > Bacteria > Bacilli > Paenibacillus)
The steps and any description are KEGG's general ones. This genome's genes are matched to them by orthology.
Only part of this genome's gene assignments is listed here.
Class: Metabolism > Metabolism of cofactors and vitamins

## PreQ1 biosynthesis, GTP => 7-Aminomethyl-7-deazaguanine (module M00988, complete in this genome)
1. GTP => Formamidopyrimidine nucleoside triphosphate. GTP + H2O <=> Formamidopyrimidine nucleoside triphosphate (R00428, EC 3.5.4.16). Catalysed by GTP cyclohydrolase IA: folE (V6W81_03285).
2. Formamidopyrimidine nucleoside triphosphate => 2,5-Diaminopyrimidine nucleoside triphosphate. Formamidopyrimidine nucleoside triphosphate + H2O <=> 2,5-Diaminopyrimidine nucleoside triphosphate + Formate (R05046, EC 3.5.4.16). Catalysed by GTP cyclohydrolase IA: folE.
3. 2,5-Diaminopyrimidine nucleoside triphosphate <=> 2,5-Diamino-6-(5'-triphosphoryl-3',4'-trihydroxy-2'-oxopentyl)-amino-4-oxopyrimidine (R05048, EC 3.5.4.16). Catalysed by GTP cyclohydrolase IA: folE.
4. 2,5-Diamino-6-(5'-triphosphoryl-3',4'-trihydroxy-2'-oxopentyl)-amino-4-oxopyrimidine => 7,8-Dihydroneopterin 3'-triphosphate. 7,8-Dihydroneopterin 3'-triphosphate + H2O <=> 2,5-Diamino-6-(5'-triphosphoryl-3',4'-trihydroxy-2'-oxopentyl)-amino-4-oxopyrimidine (R04639, EC 3.5.4.16). Catalysed by GTP cyclohydrolase IA: folE.
5. 7,8-Dihydroneopterin 3'-triphosphate => 6-Carboxy-5,6,7,8-tetrahydropterin. 7,8-Dihydroneopterin 3'-triphosphate + H2O <=> 6-Carboxy-5,6,7,8-tetrahydropterin + Acetaldehyde + Triphosphate (R09959, EC 4.1.2.50). Catalysed by 6-pyruvoyltetrahydropterin/6-carboxytetrahydropterin synthase: queD (V6W81_05715).
6. 6-Carboxy-5,6,7,8-tetrahydropterin => 7-Carboxy-7-carbaguanine. 6-Carboxy-5,6,7,8-tetrahydropterin <=> 7-Carboxy-7-carbaguanine + Ammonia (R10002, EC 4.3.99.3). Catalysed by 7-carboxy-7-deazaguanine synthase: queE (V6W81_05710).
7. 7-Carboxy-7-carbaguanine => 7-Cyano-7-carbaguanine. 2 ATP + Ammonia + 7-Carboxy-7-carbaguanine <=> 2 AMP + 2 Diphosphate + 7-Cyano-7-carbaguanine (R09978, EC 6.3.4.20). Catalysed by 7-cyano-7-deazaguanine synthase: queC (V6W81_05720).
8. 7-Cyano-7-carbaguanine => 7-Aminomethyl-7-carbaguanine. 7-Aminomethyl-7-carbaguanine + 2 NADP+ <=> 7-Cyano-7-carbaguanine + 2 NADPH + 2 H+ (R07605, EC 1.7.1.13). Catalysed by 7-cyano-7-deazaguanine reductase: queF (V6W81_05705).

## Further reactions
  7,8-Dihydroneopterin => 6-(Hydroxymethyl)-7,8-dihydropterin. 7,8-Dihydroneopterin <=> Glycolaldehyde + 6-(Hydroxymethyl)-7,8-dihydropterin (R03504, EC 4.1.2.25). Catalysed by 7,8-dihydroneopterin aldolase/epimerase/oxygenase: folB (V6W81_00360).
  6-(Hydroxymethyl)-7,8-dihydropterin => 6-Hydroxymethyl-7,8-dihydropterin diphosphate. ATP + 6-(Hydroxymethyl)-7,8-dihydropterin <=> AMP + 6-Hydroxymethyl-7,8-dihydropterin diphosphate (R03503, EC 2.7.6.3). Catalysed by 2-amino-4-hydroxy-6-hydroxymethyldihydropteridine diphosphokinase: folK (V6W81_00365).
  6-(Hydroxymethyl)-7,8-dihydropterin => Dihydropteroate. 6-(Hydroxymethyl)-7,8-dihydropterin + 4-Aminobenzoate <=> Dihydropteroate + H2O (R03066, EC 2.5.1.15). Catalysed by dihydropteroate synthase: folP (V6W81_00355).
  6-Hydroxymethyl-7,8-dihydropterin diphosphate => Dihydropteroate. 6-Hydroxymethyl-7,8-dihydropterin diphosphate + 4-Aminobenzoate <=> Diphosphate + Dihydropteroate (R03067, EC 2.5.1.15). Catalysed by dihydropteroate synthase: folP.
  GTP => 2,5-Diamino-6-(5-phospho-D-ribosylamino)pyrimidin-4(3H)-one. GTP + 4 H2O <=> Formate + 2,5-Diamino-6-(5-phospho-D-ribosylamino)pyrimidin-4(3H)-one + 2 Orthophosphate (R00425, EC 3.5.4.25). Catalysed by GTP cyclohydrolase II: V6W81_27460.
  7,8-Dihydroneopterin 3'-triphosphate => 6-Pyruvoyltetrahydropterin. 7,8-Dihydroneopterin 3'-triphosphate <=> 6-Pyruvoyltetrahydropterin + Triphosphate (R04286, EC 4.2.3.12). Catalysed by 6-pyruvoyltetrahydropterin/6-carboxytetrahydropterin synthase: queD.
  GTP => (8S)-3',8-Cyclo-7,8-dihydroguanosine 5'-triphosphate. GTP + S-Adenosyl-L-methionine + Reduced acceptor <=> (8S)-3',8-Cyclo-7,8-dihydroguanosine 5'-triphosphate + 5'-Deoxyadenosine + L-Methionine + Acceptor (R09394, EC 4.1.99.22). Catalysed by GTP 3',8-cyclase: moaA (V6W81_17955), moaA (V6W81_26690).
  (8S)-3',8-Cyclo-7,8-dihydroguanosine 5'-triphosphate => Precursor Z. (8S)-3',8-Cyclo-7,8-dihydroguanosine 5'-triphosphate + H2O <=> Precursor Z + Diphosphate (R11372, EC 4.6.1.17). Catalysed by cyclic pyranopterin monophosphate synthase: moaC (V6W81_06260).
  7,8-Dihydroneopterin => 7,8-Dihydroxanthopterin. 7,8-Dihydroneopterin + Oxygen <=> 7,8-Dihydroxanthopterin + Formate + Glycolaldehyde (R11037, EC 1.13.11.81). Catalysed by 7,8-dihydroneopterin aldolase/epimerase/oxygenase: folB.
  7,8-Dihydroneopterin <=> 7,8-Dihydromonapterin (R11073, EC 5.1.99.8). Catalysed by 7,8-dihydroneopterin aldolase/epimerase/oxygenase: folB.
  Chorismate => 4-Amino-4-deoxychorismate. Chorismate + 2 L-Glutamine + H2O <=> 4-Amino-4-deoxychorismate + 2 L-Glutamate + Ammonia (R12939, EC 2.6.1.123). Catalysed by 4-amino-4-deoxychorismate synthase (2-amino-4-deoxychorismate-forming) component II: pabA (V6W81_00345).

## Modules complete in this genome
  PreQ1 biosynthesis, GTP => 7-Aminomethyl-7-deazaguanine (M00988)
